13q12 or CRYL1 copy number variation
Bos taurus pathway, WikiPathways WP5405
This pathway was inferred from Homo sapiens pathway WP5405.gpml (WP5405_r140819) with a 100.0% conversion rate.
Classified as: disease pathway; chromosomal deletion syndrome; disease of mental health; chromosomal duplication syndrome

Deletion or duplication of the CRYL1 gene located at chromosome 13q12 (chr13:20977806-21100012 (GRCh37)) is a risk factor for psychiatric disorders (Kirov et al. 2014).

Steps of the pathway (the order is not curated; it follows the arrows of the diagram):
1. Cibacron blue inhibits CRYL1 (PMID 15809331)
2. Malonate inhibits CRYL1 (PMID 15809331)
3. L-gulonate is converted to 3-dehydro-L-gulonate (catalysed by CRYL1; Rhea 12889; PMID 15809331)

Also drawn, without a connecting line: NADH; NAD+

Gene products (1): CRYL1

Small molecules: NAD+ (CHEBI:15846), Cibacron blue (PubChem-compound 172469), 3-dehydro-L-gulonate (ChEBI 57655), Malonate (CHEBI:38083), NADH (CHEBI:16908), L-gulonate (ChEBI 13115)

References:
- Ishikura S et al. (2005) Structural and functional characterization of rabbit and human L-gulonate 3-dehydrogenase. J Biochem. PMID 15809331